Pyrimidine metabolism - Streptomyces fodineus
KEGG pathway spun00240
Organism: Streptomyces fodineus (Prokaryotes > Bacteria > Actinomycetota > Streptomyces)
Derived from the reference map by orthology, which does not show that the pathway is active here.
Class: Metabolism > Nucleotide metabolism

Pyrimidine deoxyribonucleotide biosynthesis, UDP => dTTP (module M00938, complete in this genome)
(1) UDP => dUDP. dUDP + Thioredoxin disulfide + H2O <=> Thioredoxin + UDP (R02018, EC 1.17.4.1). Catalysed by ribonucleoside-diphosphate reductase alpha chain: BFF78_12110, BFF78_14820; ribonucleoside-diphosphate reductase beta chain: BFF78_14825.
(2) dUDP <=> dUTP. ATP + dUDP <=> ADP + dUTP (R02331, EC 2.7.4.6). Catalysed by nucleoside-diphosphate kinase: BFF78_27835.
(3) dUTP => dUMP. dUTP + H2O <=> dUMP + Diphosphate (R02100, EC 3.6.1.23). Catalysed by dUTP diphosphatase: BFF78_11840.
(4) dUMP => dTMP. 5,10-Methylenetetrahydrofolate + dUMP + NADPH + H+ <=> Tetrahydrofolate + dTMP + NADP+ (R06613, EC 2.1.1.148). Catalysed by thymidylate synthase (FAD): BFF78_12525.
(5) dTMP => dTDP. ATP + dTMP <=> ADP + dTDP (R02094, EC 2.7.4.9). Catalysed by dTMP kinase: BFF78_19425.
(6) dTDP <=> dTTP. ATP + dTDP <=> ADP + dTTP (R02093, EC 2.7.4.6). Catalysed by nucleoside-diphosphate kinase: BFF78_27835.

Pyrimidine ribonucleotide biosynthesis, UMP => UDP/UTP,CDP/CTP (module M00052, complete in this genome)
(1) UMP <=> UDP. ATP + UMP <=> ADP + UDP (R00158, EC 2.7.4.22). Catalysed by uridylate kinase: BFF78_12945.
(2) UDP <=> UTP. ATP + UDP <=> ADP + UTP (R00156, EC 2.7.4.6). Catalysed by nucleoside-diphosphate kinase: BFF78_27835.
(3) UTP => CTP. ATP + UTP + Ammonia <=> ADP + Orthophosphate + CTP (R00571, EC 6.3.4.2). Catalysed by CTP synthase: BFF78_32550. Alternatively: ATP + UTP + L-Glutamine + H2O <=> ADP + Orthophosphate + CTP + L-Glutamate (R00573, EC 6.3.4.2). Catalysed by CTP synthase: BFF78_32550.
(4) CTP <=> CDP. ATP + CDP <=> ADP + CTP (R00570, EC 2.7.4.6). Catalysed by nucleoside-diphosphate kinase: BFF78_27835.

Deoxyribonucleotide biosynthesis, ADP/GDP/CDP/UDP => dATP/dGTP/dCTP/dUTP (module M00053, complete in this genome)
(1) ADP => dADP. dADP + Thioredoxin disulfide + H2O <=> Thioredoxin + ADP (R02017, EC 1.17.4.1). Catalysed by ribonucleoside-diphosphate reductase alpha chain: BFF78_12110, BFF78_14820; ribonucleoside-diphosphate reductase beta chain: BFF78_14825.
(2) dADP => dATP. ATP + dADP <=> ADP + dATP (R01137, EC 2.7.4.6). Catalysed by nucleoside-diphosphate kinase: BFF78_27835.
(3) New starting compound: GDP => dGDP. dGDP + Thioredoxin disulfide + H2O <=> GDP + Thioredoxin (R02019, EC 1.17.4.1). Catalysed by ribonucleoside-diphosphate reductase alpha chain: BFF78_12110, BFF78_14820; ribonucleoside-diphosphate reductase beta chain: BFF78_14825.
(4) dGDP => dGTP. ATP + dGDP <=> ADP + dGTP (R01857, EC 2.7.4.6). Catalysed by nucleoside-diphosphate kinase: BFF78_27835.
(5) New starting compound: CDP => dCDP. dCDP + Thioredoxin disulfide + H2O <=> Thioredoxin + CDP (R02024, EC 1.17.4.1). Catalysed by ribonucleoside-diphosphate reductase alpha chain: BFF78_12110, BFF78_14820; ribonucleoside-diphosphate reductase beta chain: BFF78_14825.
(6) dCDP <=> dCTP. ATP + dCDP <=> ADP + dCTP (R02326, EC 2.7.4.6). Catalysed by nucleoside-diphosphate kinase: BFF78_27835.
(7) New starting compound: UDP => dUDP. Reaction R02018 (BFF78_12110, BFF78_14820, BFF78_14825), as in step 1 of module M00938.
(8) dUDP <=> dUTP. Reaction R02331 (BFF78_27835), as in step 2 of module M00938.

De novo pyrimidine biosynthesis, glutamine (+ PRPP) => UMP (module M00051, partly present)
(1) L-Glutamine => Carbamoyl phosphate. 2 ATP + L-Glutamine + HCO3- + H2O <=> 2 ADP + Orthophosphate + L-Glutamate + Carbamoyl phosphate (R00575, EC 6.3.5.5). Catalysed by carbamoyl-phosphate synthase large subunit: BFF78_34180; carbamoyl-phosphate synthase small subunit: BFF78_34175.
(2) Carbamoyl phosphate => N-Carbamoyl-L-aspartate. Carbamoyl phosphate + L-Aspartate <=> Orthophosphate + N-Carbamoyl-L-aspartate (R01397, EC 2.1.3.2). Catalysed by aspartate carbamoyltransferase catalytic subunit: BFF78_34160.
(3) N-Carbamoyl-L-aspartate <=> (S)-Dihydroorotate. (S)-Dihydroorotate + H2O <=> N-Carbamoyl-L-aspartate (R01993, EC 3.5.2.3). Catalysed by dihydroorotase: BFF78_34165.
(4) (S)-Dihydroorotate <=> Orotate. (S)-Dihydroorotate + Quinone <=> Orotate + Hydroquinone (R01868, EC 1.3.5.2). Catalysed by dihydroorotate dehydrogenase: BFF78_34185.
(5) Orotate + 5-Phospho-alpha-D-ribose 1-diphosphate <=> Orotidine 5'-phosphate. Orotidine 5'-phosphate + Diphosphate <=> Orotate + 5-Phospho-alpha-D-ribose 1-diphosphate (R01870, EC 2.4.2.10). Catalysed by orotate phosphoribosyltransferase: BFF78_20070.
(6) Orotidine 5'-phosphate => UMP. Orotidine 5'-phosphate <=> UMP + CO2 (R00965, EC 4.1.1.23). Catalysed by orotidine-5'-phosphate decarboxylase: BFF78_34190, BFF78_40690.

Pyrimidine degradation, uracil => beta-alanine, thymine => 3-aminoisobutanoate (module M00046, partly present)
(1) Uracil <=> 5,6-Dihydrouracil. Reaction R00978 or R00977. No gene is listed for this step.
(2) 5,6-Dihydrouracil <=> 3-Ureidopropionate. 5,6-Dihydrouracil + H2O <=> 3-Ureidopropionate (R02269, EC 3.5.2.2). Catalysed by dihydropyrimidinase: BFF78_09220.
(3) 3-Ureidopropionate => beta-Alanine. 3-Ureidopropionate + H2O <=> beta-Alanine + CO2 + Ammonia (R00905, EC 3.5.1.6). Catalysed by beta-ureidopropionase: BFF78_09225, BFF78_09240; beta-ureidopropionase / N-carbamoyl-L-amino-acid hydrolase: BFF78_25000.
(4) New starting compound: Thymine <=> (R)-5,6-Dihydrothymine. Reaction R01415 or R11026. No gene is listed for this step.
(5) (R)-5,6-Dihydrothymine <=> (R)-3-Ureidoisobutyrate. (R)-5,6-Dihydrothymine + H2O <=> (R)-3-Ureidoisobutyrate (R03055, EC 3.5.2.2). Catalysed by dihydropyrimidinase: BFF78_09220.
(6) (R)-3-Ureidoisobutyrate => (R)-3-Amino-2-methylpropanoate. (R)-3-Ureidoisobutyrate + H2O <=> (R)-3-Amino-2-methylpropanoate + CO2 + Ammonia (R04666, EC 3.5.1.6). Catalysed by beta-ureidopropionase: BFF78_09225, BFF78_09240; beta-ureidopropionase / N-carbamoyl-L-amino-acid hydrolase: BFF78_25000.

Further reactions
- 3-Oxopropanoate => 3-Hydroxypropanoate. 3-Hydroxypropanoate + NADP+ <=> 3-Oxopropanoate + NADPH + H+ (R09289, EC 1.1.1.-). Catalysed by 3-hydroxypropanoate dehydrogenase: BFF78_15840.
- Uracil => UMP. UMP + Diphosphate <=> Uracil + 5-Phospho-alpha-D-ribose 1-diphosphate (R00966, EC 2.4.2.9). Catalysed by uracil phosphoribosyltransferase: BFF78_21995; pyrimidine operon attenuation protein / uracil phosphoribosyltransferase: BFF78_34155.
- UMP => Uridine. UMP + H2O <=> Uridine + Orthophosphate (R00963, EC 3.1.3.5). Catalysed by 5'-nucleotidase: BFF78_33430; 5'-nucleotidase: BFF78_26225; 5'/3'-nucleotidase: BFF78_39960.
- Uracil <=> Pseudouridine 5'-phosphate. Uracil + D-Ribose 5-phosphate <=> Pseudouridine 5'-phosphate + H2O (R01055, EC 4.2.1.70). Catalysed by pseudouridylate synthase: BFF78_31395.
- dUMP => dUDP. ATP + dUMP <=> ADP + dUDP (R02098, EC 2.7.4.9). Catalysed by dTMP kinase: BFF78_19425.
- dUMP => Deoxyuridine. dUMP + H2O <=> Deoxyuridine + Orthophosphate (R02102, EC 3.1.3.5). Catalysed by 5'-nucleotidase: BFF78_33430; 5'-nucleotidase: BFF78_26225; 5'/3'-nucleotidase: BFF78_39960.
- Deoxyuridine => dUMP. ATP + Deoxyuridine <=> ADP + dUMP (R02099, EC 2.7.1.21). Catalysed by thymidine kinase: BFF78_11915.
- Deoxyuridine <=> Uracil. Deoxyuridine + Orthophosphate <=> Uracil + 2-Deoxy-D-ribose 1-phosphate (R02484, EC 2.4.2.4). Catalysed by thymidine phosphorylase: BFF78_16545.
- dTMP => Thymidine. dTMP + H2O <=> Thymidine + Orthophosphate (R01569, EC 3.1.3.5). Catalysed by 5'-nucleotidase: BFF78_33430; 5'-nucleotidase: BFF78_26225; 5'/3'-nucleotidase: BFF78_39960.
- Thymidine => dTMP. ATP + Thymidine <=> ADP + dTMP (R01567, EC 2.7.1.21). Catalysed by thymidine kinase: BFF78_11915.
- Thymidine <=> Thymine + 2-Deoxy-D-ribose 1-phosphate. Thymidine + Orthophosphate <=> Thymine + 2-Deoxy-D-ribose 1-phosphate (R01570, EC 2.4.2.4). Catalysed by thymidine phosphorylase: BFF78_16545.
- dTTP => dTMP. dTTP + H2O <=> dTMP + Diphosphate (R11323, EC 3.6.1.-). Catalysed by nucleoside triphosphate pyrophosphatase: BFF78_16410.
- UTP => UMP. UTP + H2O <=> UMP + Diphosphate (R00662, EC 3.6.1.-). Catalysed by nucleoside triphosphate pyrophosphatase: BFF78_16410.
- CTP => CMP. CTP + H2O <=> CMP + Diphosphate (R00515, EC 3.6.1.-). Catalysed by nucleoside triphosphate pyrophosphatase: BFF78_16410.
- Cytosine => Uracil. Cytosine + H2O <=> Uracil + Ammonia (R00974, EC 3.5.4.1). Catalysed by cytosine/creatinine deaminase: BFF78_17670; cytosine/creatinine deaminase: BFF78_18420.
- CMP => Cytidine. CMP + H2O <=> Cytidine + Orthophosphate (R00511, EC 3.1.3.5). Catalysed by 5'-nucleotidase: BFF78_33430; 5'-nucleotidase: BFF78_26225; 5'/3'-nucleotidase: BFF78_39960.
- CMP <=> CDP. ATP + CMP <=> ADP + CDP (R00512, EC 2.7.4.25). Catalysed by CMP/dCMP kinase: BFF78_32625.
- dCMP => Deoxycytidine. dCMP + H2O <=> Deoxycytidine + Orthophosphate (R01664, EC 3.1.3.5). Catalysed by 5'-nucleotidase: BFF78_33430; 5'-nucleotidase: BFF78_26225; 5'/3'-nucleotidase: BFF78_39960.
- dCMP <=> dCDP. ATP + dCMP <=> ADP + dCDP (R01665, EC 2.7.4.25). Catalysed by CMP/dCMP kinase: BFF78_32625.
- 2'-Deoxy-5-hydroxymethylcytidine-5'-diphosphate => 2'-Deoxy-5-hydroxymethylcytidine-5'-triphosphate. 2'-Deoxy-5-hydroxymethylcytidine-5'-diphosphate + ATP <=> 2'-Deoxy-5-hydroxymethylcytidine-5'-triphosphate + ADP (R00139, EC 2.7.4.6). Catalysed by nucleoside-diphosphate kinase: BFF78_27835.
- Deoxycytidine => Deoxyuridine. Deoxycytidine + H2O <=> Deoxyuridine + Ammonia (R02485, EC 3.5.4.5). Catalysed by cytidine deaminase: BFF78_16550.
- dCTP => dUTP. dCTP + H2O <=> dUTP + Ammonia (R02325, EC 3.5.4.13). Catalysed by dCTP deaminase: BFF78_20330.
- Cytidine => Uridine. Cytidine + H2O <=> Uridine + Ammonia (R01878, EC 3.5.4.5). Catalysed by cytidine deaminase: BFF78_16550.
- 5-Methylcytosine => Thymine. 5-Methylcytosine + H2O <=> Thymine + Ammonia (R01411, EC 3.5.4.1). Catalysed by cytosine/creatinine deaminase: BFF78_17670; cytosine/creatinine deaminase: BFF78_18420.
- 2',3'-Cyclic UMP => 3'-UMP. 2',3'-Cyclic UMP + H2O <=> 3'-UMP (R03538, EC 3.1.4.16). Catalysed by 2',3'-cyclic-nucleotide 2'-phosphodiesterase / 3'-nucleotidase: BFF78_19980.
- 3'-UMP => Uridine. 3'-UMP + H2O <=> Uridine + Orthophosphate (R01877, EC 3.1.3.6). Catalysed by 2',3'-cyclic-nucleotide 2'-phosphodiesterase / 3'-nucleotidase: BFF78_19980; 5'/3'-nucleotidase: BFF78_39960.
- 2',3'-Cyclic CMP => 3'-CMP. 2',3'-Cyclic CMP + H2O <=> 3'-CMP (R03929, EC 3.1.4.16). Catalysed by 2',3'-cyclic-nucleotide 2'-phosphodiesterase / 3'-nucleotidase: BFF78_19980.
- 3'-CMP => Cytidine. 3'-CMP + H2O <=> Cytidine + Orthophosphate (R02370, EC 3.1.3.6). Catalysed by 2',3'-cyclic-nucleotide 2'-phosphodiesterase / 3'-nucleotidase: BFF78_19980; 5'/3'-nucleotidase: BFF78_39960.

Modules complete in this genome
- Pyrimidine ribonucleotide biosynthesis, UMP => UDP/UTP,CDP/CTP (M00052)
- Deoxyribonucleotide biosynthesis, ADP/GDP/CDP/UDP => dATP/dGTP/dCTP/dUTP (M00053)
- Pyrimidine deoxyribonucleotide biosynthesis, UDP => dTTP (M00938)
